L-valine biosynthesis in Clostridium manihotivorum

Class: Amino-acid biosynthesis. Proteins placed by automatic annotation (unreviewed entries).

Sub-pathway: L-valine from pyruvate
Step 1 of 4: acetolactate synthase (EC 2.2.1.6). Genes: ilvB (C1I91_05380, A0A3R5QS15), C1I91_05350 (A0A3R5TDV3)
  2 pyruvate + H(+) = (2S)-2-acetolactate + CO2 [RHEA:25249]
Step 2 of 4: ketol-acid reductoisomerase (NADP(+)) (EC 1.1.1.86); ketol-acid reductoisomerase [NAD(P)(+)] (EC 1.1.1.383). Genes: ilvC (C1I91_05390, A0A3R5V6A0)
  (2R)-2,3-dihydroxy-3-methylbutanoate + NADP(+) = (2S)-2-acetolactate + NADPH + H(+) [RHEA:22068]
  (2R,3R)-2,3-dihydroxy-3-methylpentanoate + NADP(+) = (S)-2-ethyl-2-hydroxy-3-oxobutanoate + NADPH + H(+) [RHEA:13493]
Step 3 of 4: dihydroxy-acid dehydratase (EC 4.2.1.9). Genes: ilvD (C1I91_05375, A0A3R5X0B9)
  (2R,3R)-2,3-dihydroxy-3-methylpentanoate = (S)-3-methyl-2-oxopentanoate + H2O [RHEA:27694]
  (2R)-2,3-dihydroxy-3-methylbutanoate = 3-methyl-2-oxobutanoate + H2O [RHEA:24809]
Step 4 of 4: branched-chain-amino-acid transaminase (EC 2.6.1.42). Genes: C1I91_02155 (A0A410DNB3)
  L-leucine + 2-oxoglutarate = 4-methyl-2-oxopentanoate + L-glutamate [RHEA:18321]
  L-valine + 2-oxoglutarate = 3-methyl-2-oxobutanoate + L-glutamate [RHEA:24813]
  L-isoleucine + 2-oxoglutarate = (S)-3-methyl-2-oxopentanoate + L-glutamate [RHEA:24801]
